Protein biosynthesis > ribosome biogenesis > rRNA biosynthesis > ITS2 rRNA removal > rRNA processing factor (APUM24)
Vanilla planifolia, MapMan bin assignment (PLAZA 5.0)

Identifier: 17.1.1.9.3
Parent bin: Protein biosynthesis > ribosome biogenesis > rRNA biosynthesis > ITS2 rRNA removal

Genes assigned to this bin (1):
- HPP92_010664
